MapMan bin: 18 > 1 > 1 > 4 > 12
Species: Solanum tuberosum
Database: MapMan bin assignment (Mercator4 v7, UniTato)
Identifier: 18.1.1.4.12
Parent bin: Protein modification > glycosylation > N-linked glycosylation > dolichol-phosphate-linked oligosaccharide precursor assembly

Genes assigned to this bin (1):
- Soltu.DM.05G021580
